Coenzyme metabolism > iron-sulfur cluster assembly machinery > mitochondrial ISC system > assembly phase
Trochodendron aralioides, MapMan bin assignment (PLAZA 5.0)

Identifier: 7.11.2.1
Parent bin: Coenzyme metabolism > iron-sulfur cluster assembly machinery > mitochondrial ISC system
Child terms with annotated genes: Coenzyme metabolism > iron-sulfur cluster assembly machinery > mitochondrial ISC system > assembly phase > cysteine desulfurase (NFS1) (2); Coenzyme metabolism > iron-sulfur cluster assembly machinery > mitochondrial ISC system > assembly phase > scaffold protein (ISU) (2); Coenzyme metabolism > iron-sulfur cluster assembly machinery > mitochondrial ISC system > assembly phase > frataxin (2); Coenzyme metabolism > iron-sulfur cluster assembly machinery > mitochondrial ISC system > assembly phase > assembly factor (ISD11) (2); Coenzyme metabolism > iron-sulfur cluster assembly machinery > mitochondrial ISC system > assembly phase > adrenodoxin (2); Coenzyme metabolism > iron-sulfur cluster assembly machinery > mitochondrial ISC system > assembly phase > adrenodoxin oxidoreductase (1)

Coenzyme metabolism > iron-sulfur cluster assembly machinery > mitochondrial ISC system > assembly phase > cysteine desulfurase (NFS1) (2):
- TAR381G1547
- TAR628G0926

Coenzyme metabolism > iron-sulfur cluster assembly machinery > mitochondrial ISC system > assembly phase > scaffold protein (ISU) (2):
- TAR374G0097
- TAR629G1523

Coenzyme metabolism > iron-sulfur cluster assembly machinery > mitochondrial ISC system > assembly phase > frataxin (2):
TAR623G0306 TAR626G0084

Coenzyme metabolism > iron-sulfur cluster assembly machinery > mitochondrial ISC system > assembly phase > assembly factor (ISD11) (2):
TAR371G0159, TAR622G0455

Coenzyme metabolism > iron-sulfur cluster assembly machinery > mitochondrial ISC system > assembly phase > adrenodoxin (2):
TAR383G0155, TAR626G0878

Coenzyme metabolism > iron-sulfur cluster assembly machinery > mitochondrial ISC system > assembly phase > adrenodoxin oxidoreductase (1):
- TAR383G0565
